DTTP biosynthesis in Sphingomonas pokkalii

Class: Pyrimidine metabolism. Proteins placed by automatic annotation (unreviewed entries).

Member: thymidylate synthase (EC 2.1.1.45). Genes: thyA (DD559_13955, A0A2U0SFZ3)
  dUMP + (6R)-5,10-methylene-5,6,7,8-tetrahydrofolate = 7,8-dihydrofolate + dTMP [RHEA:12104]
